Organism: Saprospira grandis str. Lewin. Proteins placed by automatic annotation (unreviewed entries).

Sub-pathway: iminoaspartate from L-aspartate (oxidase route)
Step 1 of 1: L-aspartate oxidase (EC 1.4.3.16). Genes: nadB (SGRA_3358, H6L149)
  L-aspartate + O2 = iminosuccinate + H2O2 [RHEA:25876]

Sub-pathway: nicotinate D-ribonucleotide from nicotinate
Step 1 of 1: nicotinate phosphoribosyltransferase (EC 6.3.4.21). Genes: pncB (SGRA_3254, H6KZX5)
  5-phospho-alpha-D-ribose 1-diphosphate + nicotinate + ATP + H2O = nicotinate beta-D-ribonucleotide + ADP + phosphate + diphosphate [RHEA:36163]

Sub-pathway: quinolinate from L-kynurenine
Step 2 of 3: kynureninase (EC 3.7.1.3). Genes: kynU (SGRA_0523, H6L9T4)
  L-kynurenine + H2O = anthranilate + L-alanine + H(+) [RHEA:16813]
  3-hydroxy-L-kynurenine + H2O = 3-hydroxyanthranilate + L-alanine + H(+) [RHEA:25143]

Sub-pathway: quinolinate from iminoaspartate
Step 1 of 1: quinolinate synthase (EC 2.5.1.72). Genes: nadA (SGRA_1766, H6KZB1)
  iminosuccinate + dihydroxyacetone phosphate = quinolinate + phosphate + 2 H2O + H(+) [RHEA:25888]

Sub-pathway: nicotinate D-ribonucleotide from quinolinate
Step 1 of 1: nicotinate-nucleotide diphosphorylase (carboxylating) (EC 2.4.2.19). Genes: nadC (SGRA_1623, H6L9Z5)
  nicotinate beta-D-ribonucleotide + CO2 + diphosphate = quinolinate + 5-phospho-alpha-D-ribose 1-diphosphate + 2 H(+) [RHEA:12733]

Sub-pathway: deamido-NAD(+) from nicotinate D-ribonucleotide
Step 1 of 1: nicotinate-nucleotide adenylyltransferase (EC 2.7.7.18). Genes: nadD (SGRA_3868, H6L624)
  nicotinate beta-D-ribonucleotide + ATP + H(+) = deamido-NAD(+) + diphosphate [RHEA:22860]

Sub-pathway: NAD(+) from deamido-NAD(+) (L-Gln route)
Step 1 of 1: NAD(+) synthase (glutamine-hydrolyzing) (EC 6.3.5.1). Genes: nadE (SGRA_3361, H6L152)
  deamido-NAD(+) + L-glutamine + ATP + H2O = L-glutamate + AMP + diphosphate + NAD(+) + H(+) [RHEA:24384]

Pathway: NAD(+) biosynthesis (cofactor biosynthesis) in Saprospira grandis str. Lewin.
